AMP biosynthesis via salvage pathway in Moelleriella libera RCEF 2490

Class: Purine metabolism. Proteins placed by automatic annotation (unreviewed entries).

Sub-pathway: AMP from adenine
Step 1 of 1: adenine phosphoribosyltransferase (EC 2.4.2.7). Genes: AAL_01405 (A0A166U588)
  AMP + diphosphate = 5-phospho-alpha-D-ribose 1-diphosphate + adenine [RHEA:16609]

Sub-pathway: AMP from adenosine
Step 1 of 1: adenosine kinase (EC 2.7.1.20). Genes: AAL_00125 (A0A166UKU5)
  adenosine + ATP = AMP + ADP + H(+) [RHEA:20824]
